Organism: Phyllostachys edulis
Source: MapMan bin assignment (PLAZA 5.0)

QE/qZ-type (15):
PH02Gene41851, PH02Gene12315, PH02Gene16141, PH02Gene22313, PH02Gene38753, PH02Gene20159, PH02Gene28640, PH02Gene43078, PH02Gene01731, PH02Gene34222, PH02Gene37567, PH02Gene28587, PH02Gene02171, PH02Gene42507, PH02Gene14302

QH-type antenna (4):
PH02Gene07771, PH02Gene19684, PH02Gene32118, PH02Gene10419

MapMan bin: Photosynthesis > photophosphorylation > photosystem II > photosynthetic acclimation > non-photochemical quenching (NPQ)
Identifier: 1.1.1.5.3
Parent bin: Photosynthesis > photophosphorylation > photosystem II > photosynthetic acclimation
Child terms with annotated genes: Photosynthesis > photophosphorylation > photosystem II > photosynthetic acclimation > non-photochemical quenching (NPQ) > qE/qZ-type quenching (15); Photosynthesis > photophosphorylation > photosystem II > photosynthetic acclimation > non-photochemical quenching (NPQ) > qH-type antenna quenching (4)
